# Protein processing in endoplasmic reticulum - Pseudidiomarina andamanensis
KEGG pathway panm04141
Organism: Pseudidiomarina andamanensis (Prokaryotes > Bacteria > other Gammaproteobacteria > Pseudidiomarina)
Projected from a reference pathway through KEGG orthologs, so not all of it need apply to this organism.
Only part of this genome's gene assignments is listed here.
Class: Genetic Information Processing > Folding, sorting and degradation

Genes:
  htpG (D3795_01530): molecular chaperone HtpG [K04079]
